EMBL GEMs Sinomonas atrocyanea KCTC 3377: Exchange and demand reactions
Organism: Sinomonas atrocyanea KCTC 3377
154 reactions.

Boundary reactions, extracellular space, both ways: D-Glucose; H2O; 2-Dehydro-D-gluconate; H+; 2-Phosphoglycolate; 3 Hydroxyphenylacetic acid; 3-Oxoadipate; L-alanine-D-glutamate-meso-2,6-diaminoheptanedioate; 4-Hydroxybenzoate; L-Alanine; Chloride; Dextrin; L-Arabinose; L Arabinitol; 4-Aminobutanoate; Acetoacetate; Acetaldehyde; N-Acetyl-D-glucosamine; Choline; Phosphate; Acetyl-cystine-bimane; Adenosine; Inosine; Ammonium; 2-Oxoglutarate; L-Malate; D-Alanyl-D-alanine; L-Asparagine; L-Cysteine; D-Alanine; L-Glutamine; Glycine; L-Serine; L-Arginine; Allantoin; Cys-Gly; Maltose; Amylose (n=300 repeat units, alpha-1,4-glc); N-Acetyl-D-glucosamine(anhydrous)N-Acetylmuramic acid; D Arabinose; Fe3+; L-Lysine; Ornithine; L-Aspartate; L-Phenylalanine; Potassium; L-Proline; Beta-Alanine; Cellobiose; Bimane; Butanesulfonate; Butyrate (n-C4:0); Benzyl alcohol; Benzoate; Calcium; Choline sulfate; Magnesium; Mn2+; Co2+; Zinc; Succinate; CO2; L-Carnitine; Cytosine; Cu2+; O2; L-Glutamate; Diacetyl; Deoxyadenosine; Decanoate (n-C10:0); 2-Dehydro-3-deoxy-D-gluconate; Dihydroxyacetone; D-Lactate; D-Serine; D-Galacturonate; Ethanolamine; Fe2+; Enterochelin; D-Fructose; Fumarate; D-Galactose; L-Galactonate; D-Galactonate; D-Galactarate; D-Glucosamine; Reduced glutathione; D-Glucarate; D-Glucuronate; Glycerol 3-phosphate; D-Glyceraldehyde; Glycine betaine; (R)-Glycerate; Glycolate; Glycogen (n=1500 repeat units) (glc alpha 1,4/6 glc); Glycerol; Guanosine; Oxidized glutathione; Hydrogen peroxide; Guanine; Hydrogen sulfide; Protoheme; Hexanesulfonate; 4-Hydroxyphenylacetate; Hypoxanthine; Hexanoate (n-C6:0); Taurine; Myo-Inositol; Lactose; L-Lactate; D-Malate; Maltoheptaose; Mannotetraose; Two linked disacharide pentapeptide murein units (uncrosslinked, middle of chain); Two disacharide linked murein units, pentapeptide crosslinked tetrapeptide (A2pm->D-ala) (middle of chain); Two disacharide linked murein units, pentapeptide corsslinked tripeptide (A2pm->A2pm) (middle of chain); Three linked disacharide pentapeptide murein units (uncrosslinked, middle of chain); Three disacharide linked murein units (pentapeptide crosslinked tetrapeptide (A2pm->D-ala) tetrapeptide corsslinked tetrapeptide (A2pm->D-ala)) (middle of chain); D-Mannitol; Undecaprenyl-diphospho-N-acetylmuramoyl-(N-acetylglucosamine)-L-ala-D-glu-meso-2,6-diaminopimeloyl-D-ala-D-ala; Undecaprenyl diphosphate; Methanesulfonate; Nitrite; Nitrate; Nitric oxide; Oxaloacetate; Undecaprenyl diphosphate galactose-rhamnose-mannose-abequose-acetyl; Octanoate (n-C8:0); Orotate; Phenylacetic acid; (R)-Pantothenate; Propionate (n-C3:0); L-Prolinylglycine; Putrescine; Pyruvate; Sulfate; Urate; Raffinose; Spermidine; Urea; D-Ribose; L-Rhamnose; Salmochelin-S4; D-Sorbitol; Shikimate; L-tartrate; Trehalose; Thiosulfate; Tetradecenoate (n-C14:1); Uracil; Xanthine.

Boundary reactions, extracellular space, both ways: Xanthosine; D-Xylose.

Boundary reactions, cytosol, leaves the system: 4-Hydroxy-benzyl alcohol; Siroheme.